Organism: Homo sapiens

Components:
- MTHFD1L (Monofunctional C1-tetrahydrofolate synthase, mitochondrial, UniProt Q6UB35)
- ACSF2 (Medium-chain acyl-CoA ligase ACSF2, mitochondrial, UniProt Q96CM8)

hu.MAP: huMAP3_07228.1
Evidence: machine learning method evidence used in automatic assertion (ECO:0008004)

Complex: Predicted complex ACSF2-MTHFD1L
Complex Portal accession: CPX-20082